Hypertrophic cardiomyopathy - Gracilinanus agilis (agile gracile opossum)
KEGG pathway gas05410
Organism: Gracilinanus agilis (agile gracile opossum) (Eukaryotes > Animals > Mammals > Didelphimorphia)
Genes are placed on KEGG's reference pathway by orthology. The organism may not use every step.
Class: Human Diseases > Cardiovascular disease

Hypertrophic cardiomyopathy (HCM) is a primary myocardial disorder with an autosomal dominant pattern of inheritance that is characterized by hypertrophy of the left ventricles with histological features of myocyte hypertrophy, myfibrillar disarray, and interstitial fibrosis. HCM is one of the most common inherited cardiac disorders, with a prevalence in young adults of 1 in 500. Hundreds of mutations in the genes that encode protein constituents of the sarcomere have been identified in HCM. These mutations increase the Ca2+ sensitivity of cardiac myofilaments. Increased myofilament Ca2+ sensitivity is expected to increase the ATP utilization by actomyosin at submaximal Ca2+ concentrations, which might cause an imbalance in energy supply and demand in the heart under severe stress. The inefficient use of ATP suggests that an inability to maintain normal ATP levels could be the central abnormality. This theory might be supported by the discovery of the role of a mutant PRKAG2 gene in HCM, which in active form acts as a central sensing mechanism protecting cells from depletion of ATP supplies. The increase in the myfilament Ca2+ sensitivity well account for the diastolic dysfunction of model animals as well as human patients of HCM. It has been widely proposed that left ventricular hypertrophy is not a primary manifestation but develops as compensatory response to sarcomere dysfunction.

Interactions and regulation (reference wiring, genes placed by orthology)
- Key: -> activation, -| inhibition, => induced expression, =| repressed expression, --- binding, -+- dissociation, ..> indirect effect, -/- lost interaction, ... state change.
- LAMA1/LAMA2 --- DAG1
- DAG1 --- DAG1
- DAG1 --- DMD
- DMD --- ACTB group (ACTB, ACTG1, 123232980 [ACTB_G1], 123234757 [ACTB_G1], 123234907 [ACTB_G1], 123242607 [ACTB_G1], 123243855 [ACTB_G1], 123243954 [ACTB_G1], 123244269 [ACTB_G1], 123247581 [ACTB_G1], 123251262 [ACTB_G1])
- ITGB1 group (ITGB1, ITGB3, ITGB4, ITGB5, ITGB6, ITGB7, ITGB8) --- ACTB group
- SSPN --- the complex of SGCD + SGCG/SGCZ + SGCB + SGCE/123255756 [SGCA]/123255964 [SGCA]
- DTNA --- the complex of SNTA1/SNTB2/SNTB1 + NOS1 + DMD
- CAV3 --- NOS1
- TNNC1 --- TNNT2
- TNNT2 --- TPM1 group (TPM1, TPM2, TPM3, TPM4)
- ACTC1/123254541 [ACTC1] --- TPM1 group

Genes
- 123246196: angiotensin-converting enzyme-like [K01283; EC 3.4.15.1]
- 123247930: angiotensin-converting enzyme-like [K01283; EC 3.4.15.1]
- TNF (123245100): tumor necrosis factor [K03156]
- CACNA1C (123250056): voltage-dependent L-type calcium channel subunit alpha-1C [K04850]
- CACNA1D (123246606): voltage-dependent L-type calcium channel subunit alpha-1D [K04851]
- CACNA1S (123245622): voltage-dependent L-type calcium channel subunit alpha-1S [K04857]
- CACNA2D1 (123249992): voltage-dependent calcium channel subunit alpha-2/delta-1 [K04858]
- CACNA2D2 (123230768): voltage-dependent calcium channel subunit alpha-2/delta-2 isoform X1 [K04859]
- CACNA2D3 (123246617): voltage-dependent calcium channel subunit alpha-2/delta-3 [K04860]
- CACNA2D4 (123248588): voltage-dependent calcium channel subunit alpha-2/delta-4 [K04861]
- CACNB1 (123247361): voltage-dependent L-type calcium channel subunit beta-1 isoform X1 [K04862]
- CACNB2 (123249370): voltage-dependent L-type calcium channel subunit beta-2 isoform X1 [K04863]
- CACNB3 (123250387): voltage-dependent L-type calcium channel subunit beta-3 isoform X1 [K04864]
- CACNB4 (123242259): voltage-dependent L-type calcium channel subunit beta-4 isoform X1 [K04865]
- CACNG1 (123245201): voltage-dependent calcium channel gamma-1 subunit [K04866]
- CACNG2 (123250088): voltage-dependent calcium channel gamma-2 subunit [K04867]
- CACNG3 (123230981): voltage-dependent calcium channel gamma-3 subunit [K04868]
- CACNG4 (123246229): voltage-dependent calcium channel gamma-4 subunit [K04869]
- CACNG6 (123242932): voltage-dependent calcium channel gamma-6 subunit isoform X1 [K04871]
- CACNG7 (123255353): voltage-dependent calcium channel gamma-7 subunit [K04872]
- CACNG8 (123256054): voltage-dependent calcium channel gamma-8 subunit [K04873]
- RYR2 (123246026): ryanodine receptor 2 [K04962]
- IL6 (123255152): interleukin-6 [K05405]
- IGF1 (123250427): insulin-like growth factor I isoform X1 [K05459]
- LAMA1 (123231762): laminin subunit alpha-1 [K05637]
- LAMA2 (123247891): LOW QUALITY PROTEIN: laminin subunit alpha-2 [K05637]
- 123232980: actin, cytoplasmic type 5 [K05692]
- ACTB (123233915): actin, cytoplasmic 1 [K05692]
- 123234757: actin, cytoplasmic 1-like isoform X1 [K05692]
- 123234907: actin, cytoplasmic 1-like [K05692]
- 123242607: actin, cytoplasmic 2-like isoform X1 [K05692]
- 123243855: actin, cytoplasmic 2-like isoform X1 [K05692]
- 123243954: actin, cytoplasmic 2 isoform X1 [K05692]
- 123244269: actin, cytoplasmic 1-like isoform X1 [K05692]
- ACTG1 (123244479): actin, cytoplasmic 2 [K05692]
- 123247581: actin, cytoplasmic 1-like isoform X1 [K05692]
- 123251262: LOW QUALITY PROTEIN: actin-like [K05692]
- ITGB1 (123248584): integrin beta-1 isoform X1 [K05719]
- SLC8A1 (123236831): sodium/calcium exchanger 1 isoform X1 [K05849]
- SLC8A3 (123237782): sodium/calcium exchanger 3 [K05849]
- SLC8A2 (123242977): sodium/calcium exchanger 2 isoform X1 [K05849]
- ATP2A1 (123230642): sarcoplasmic/endoplasmic reticulum calcium ATPase 1 isoform X1 [K05853; EC 7.2.2.10]
- ATP2A3 (123240219): sarcoplasmic/endoplasmic reticulum calcium ATPase 3 [K05853; EC 7.2.2.10]
- ATP2A2 (123244823): sarcoplasmic/endoplasmic reticulum calcium ATPase 2 isoform X1 [K05853; EC 7.2.2.10]
- TNNC1 (123230757): troponin C, slow skeletal and cardiac muscles [K05865]
- DAG1 (123230780): dystroglycan 1 [K06265]
- ITGA2B (123244043): integrin alpha-IIb [K06476]
- ITGA1 (123251872): integrin alpha-1 [K06480]
- ITGA2 (123231482): integrin alpha-2 [K06481]
- ITGA3 (123243989): integrin alpha-3 [K06482]
- ITGA4 (123239224): integrin alpha-4 [K06483]
- ITGA5 (123248944): integrin alpha-5 [K06484]
- ITGA6 (123242209): integrin alpha-6 isoform X1 [K06485]
- ITGAV (123242170): integrin alpha-V isoform X1 [K06487]
- ITGB3 (123246193): integrin beta-3 [K06493]
- ITGB4 (123243649): integrin beta-4 [K06525]
- ITGA7 (123250333): integrin alpha-7 isoform X1 [K06583]
- ITGA8 (123249806): integrin alpha-8 [K06584]
- ITGA9 (123246760): integrin alpha-9 [K06585]
- ITGA10 (123247251): integrin alpha-10 isoform X1 [K06586]
- ITGA11 (123236127): integrin alpha-11 [K06587]
- ITGB5 (123242350): integrin beta-5 [K06588]
- ITGB6 (123242242): integrin beta-6 isoform X1 [K06589]
- ITGB7 (123250225): integrin beta-7 [K06590]
- ITGB8 (123249718): integrin beta-8 [K06591]
- PRKAA1 (123237312): 5'-AMP-activated protein kinase catalytic subunit alpha-1 isoform X1 [K07198; EC 2.7.11.31]
- PRKAA2 (123247110): 5'-AMP-activated protein kinase catalytic subunit alpha-2 [K07198; EC 2.7.11.31]
- PRKAB1 (123232400): 5'-AMP-activated protein kinase subunit beta-1 [K07199]
- PRKAB2 (123247235): 5'-AMP-activated protein kinase subunit beta-2 isoform X1 [K07199]
- PRKAG3 (123240152): 5'-AMP-activated protein kinase subunit gamma-3 [K07200]
- PRKAG2 (123248612): 5'-AMP-activated protein kinase subunit gamma-2 isoform X1 [K07200]
- PRKAG1 (123248894): 5'-AMP-activated protein kinase subunit gamma-1 isoform X1 [K07200]
- DES (123242748): desmin [K07610]
- TPM3 (123245679): tropomyosin 3 [K09290]
- AGT (123244984): LOW QUALITY PROTEIN: angiotensinogen [K09821]
- MYL2 (123232356): myosin regulatory light chain 2, ventricular/cardiac muscle isoform isoform X1 [K10351]
- DMD (123242421): dystrophin [K10366]
- TPM1 (123238060): tropomyosin alpha-1 chain isoform X1 [K10373]
- TPM2 (123232328): tropomyosin 2 [K10374]
- TPM4 (123243464): tropomyosin 4 [K10375]
- TNNT2 (123247248): troponin T, cardiac muscle [K12045]
- ACTC1 (123235979): actin, alpha cardiac muscle 1 [K12314]
- 123254541: actin, gamma-enteric smooth muscle-like [K12314]
- SGCD (123237510): delta-sarcoglycan [K12563]
- SGCG (123240603): gamma-sarcoglycan [K12564]
- 123255756: alpha-sarcoglycan-like [K12565]
- 123255964: alpha-sarcoglycan-like [K12565]
- SGCB (123251636): beta-sarcoglycan [K12566]
- TTN (123242183): titin [K12567; EC 2.7.11.1]
- MYBPC3 (123252578): myosin-binding protein C, cardiac-type [K12568]
- EMD (123256632): emerin [K12569]
- LMNA (123246092): lamin [K12641]
- MYL3 (123230815): myosin light chain 3 [K12749]
- CAV3 (123230690): caveolin-3 [K12959]
- NOS1 (123256892): nitric oxide synthase, brain [K13240; EC 1.14.13.39]
- TGFB1 (123256028): transforming growth factor beta-1 proprotein [K13375]
- TGFB2 (123247856): transforming growth factor beta-2 proprotein [K13376]
- TGFB3 (123235863): transforming growth factor beta-3 proprotein [K13377]
- EDN1 (123231839): endothelin-1 [K16366]
- SSPN (123249502): sarcospan [K22194]
- SNTA1 (123235473): alpha-syntrophin [K24063]
- SNTB2 (123236748): beta-syntrophin [K24064]
- SNTB1 (123255407): beta-syntrophin [K24064]
- DTNA (123239138): dystrobrevin alpha [K26998]
- SGCE (123250475): epsilon-sarcoglycan [K27061]
- SGCZ (123251681): zeta-sarcoglycan [K27062]
